Organism: Physcomitrium patens
Source: MapMan bin assignment (MapMan store resource 542)

Synthase (2):
pp3c26_4170v3.1, pp3c4_15740v3.1

MapMan bin: Lipid metabolism > glycerolipid metabolism > phosphatidylserine biosynthesis > base-exchange pathway
Identifier: 5.2.6.1
Parent bin: Lipid metabolism > glycerolipid metabolism > phosphatidylserine biosynthesis
Child terms with annotated genes: Lipid metabolism > glycerolipid metabolism > phosphatidylserine biosynthesis > base-exchange pathway > base-exchange-type phosphatidylserine synthase (2)
